NAD(+) biosynthesis in Todus mexicanus

Class: Cofactor biosynthesis. Proteins placed by automatic annotation (unreviewed entries).

Sub-pathway: nicotinate D-ribonucleotide from nicotinate
Step 1 of 1: nicotinate phosphoribosyltransferase (EC 6.3.4.21). Genes: Naprt (TODMEX_R01508, A0A851DDE1)
  5-phospho-alpha-D-ribose 1-diphosphate + nicotinate + ATP + H2O = nicotinate beta-D-ribonucleotide + ADP + phosphate + diphosphate [RHEA:36163]
